# Nucleocytoplasmic transport - Bidens hawaiensis
KEGG pathway bhw03013
Organism: Bidens hawaiensis (Eukaryotes > Plants > Eudicots > Daisy family)
Derived from the reference map by orthology, which does not show that the pathway is active here.
Only part of this genome's gene assignments is listed here.
Class: Genetic Information Processing > Translation

The exchange of molecules between the nucleus and cytoplasm is mediated through nuclear pore complexes (NPCs) embedded in the nuclear envelope. The NPC is composed of highly conserved, distinct structural modules: the inner pore ring, the cytoplasmic and nuclear rings as well as the cytoplasmic filaments and the nuclear basket. Nuclear transport receptors (e.g. importins and exportins) mediate translocation of cargos through the NPC. Cargo proteins harbouring a nuclear export signal (NES) bind to exportins and Ran-GTP to form an export complex in the nucleoplasm. Nuclear export of bulk mRNA is provided by the non-karyopherin transport proteins TAP-p15 in a Ran-GTP-independent manner. Several EJC factors are known to function in mRNA export.

Genes:
* 143557956: elongation factor 1-alpha-like [K03231]
* 143631088: nucleoprotein TPR [K09291]
* 143555124: SUMO-conjugating enzyme SCE1-like isoform X1 [K10577]
* 143578323: SUMO-conjugating enzyme SCE1-like [K10577]
* 143596567: SUMO-conjugating enzyme SCE1-like [K10577]
* 143547592: DEAD-box ATP-dependent RNA helicase 15-like [K12812; EC 5.6.2.7]
* 143617405: DEAD-box ATP-dependent RNA helicase 15-like [K12812; EC 5.6.2.7]
* 143631877: DEAD-box ATP-dependent RNA helicase 15-like [K12812; EC 5.6.2.7]
* 143570412: uncharacterized protein LOC143570412 [K12875]
* 143579843: uncharacterized protein LOC143579843 [K12875]
* 143618929: RNA-binding protein Y14-like [K12876]
* 143542381: eukaryotic initiation factor 4A-3-like [K13025; EC 5.6.2.7]
* 143623582: eukaryotic initiation factor 4A-3-like [K13025; EC 5.6.2.7]
* 143632107: eukaryotic initiation factor 4A-3-like [K13025; EC 5.6.2.7]
* 143571234: THO complex subunit 5 [K13174]
* 143576103: THO complex subunit 6-like [K13175]
* 143623270: protein transport protein SEC13 [K14004]
* 143583525: partner of Y14 and mago [K14294]
* 143636324: uncharacterized protein LOC143636324 isoform X1 [K14295]
* 143604060: nuclear pore complex protein NUP98A-like [K14297]
* 143540124: nuclear pore complex protein NUP107-like isoform X1 [K14301]
* 143575574: nuclear pore complex protein NUP85-like [K14304]
* 143569868: nuclear pore complex protein NUP54-like [K14308]
* 143576378: nuclear pore complex protein NUP54-like [K14308]
* 143541057: nuclear pore complex protein NUP93A-like [K14309]
* 143558381: nuclear pore complex protein NUP93A-like [K14309]
* 143634689: nuclear pore complex protein NUP205-like [K14310]
* 143599462: nuclear pore complex protein Nup188 [K14311]
* 143532056: uncharacterized protein LOC143532056 [K14315]
* 143613768: uncharacterized protein LOC143613768 [K14315]
* 143543558: nuclear pore complex protein Nup214 [K14317]
* 143612396: histone deacetylase complex subunit SAP18-like [K14324]
* 143629797: uncharacterized protein LOC143629797 [K14325]
* 143535443: regulator of nonsense transcripts 1 homolog [K14326; EC 5.6.2.5, 5.6.2.3]
* 143627336: regulator of nonsense transcripts 1 homolog [K14326; EC 5.6.2.5, 5.6.2.3]
* 143588952: regulator of nonsense transcripts UPF2-like [K14327]
* 143549954: regulator of nonsense transcripts UPF3-like isoform X1 [K14328]
* 143573516: regulator of nonsense transcripts UPF3-like [K14328]
* 143626664: regulator of nonsense transcripts UPF3-like isoform X1 [K14328]
* 143615431: importin subunit alpha-2-like [K15042]
* 143632944: exportin-2 (importin alpha re-exporter) [K18423]
* 143637032: exportin-7 [K18460]
* 143622993: DEAD-box ATP-dependent RNA helicase 38-like [K18655; EC 5.6.2.7]
* 143634179: uncharacterized protein LOC143634179 isoform X1 [K25201]
